Organism: Sorghum bicolor
Source: MapMan bin assignment (PLAZA 5.0)

Genes assigned to this bin (1):
- LOC8082380 (CDP-diacylglycerol--glycerol-3-phosphate 3-phosphatidyltransferase 1, chloroplastic)

MapMan bin: Lipid metabolism > glycerolipid biosynthesis > cardiolipin > cardiolipin synthase
Identifier: 5.2.8.1
Parent bin: Lipid metabolism > glycerolipid biosynthesis > cardiolipin
